Pathway: DNA replication - Janthinobacterium rivuli
KEGG pathway jri03030
Organism: Janthinobacterium rivuli (Prokaryotes > Bacteria > Betaproteobacteria > Janthinobacterium)
Projected from a reference pathway through KEGG orthologs, so not all of it need apply to this organism.
Class: Genetic Information Processing > Replication and repair

A complex network of interacting proteins and enzymes is required for DNA replication. Generally, DNA replication follows a multistep enzymatic pathway. At the DNA replication fork, a DNA helicase (DnaB or MCM complex) precedes the DNA synthetic machinery and unwinds the duplex parental DNA in cooperation with the SSB or RPA. On the leading strand, replication occurs continuously in a 5 to 3 direction, whereas on the lagging strand, DNA replication occurs discontinuously by synthesis and joining of short Okazaki fragments. In prokaryotes, the leading strand replication apparatus consists of a DNA polymerase (pol III core), a sliding clamp (beta), and a clamp loader (gamma delta complex). The DNA primase (DnaG) is needed to form RNA primers. Normally, during replication of the lagging-strand DNA template, an RNA primer is removed either by an RNase H or by the 5 to 3 exonuclease activity of DNA pol I, and the DNA ligase joins the Okazaki fragments. In eukaryotes, three DNA polymerases (alpha, delta, and epsilon) have been identified. DNA primase forms a permanent complex with DNA polymerase alpha. PCNA and RFC function as a clamp and a clamp loader. FEN 1 and RNase H1 remove the RNA from the Okazaki fragments and DNA ligase I joins the DNA.

## Genes
- P9875_14900: 3'-5' exonuclease [K02342; EC 2.7.7.7]
- dnaQ (P9875_17830): DNA polymerase III subunit epsilon [K02342; EC 2.7.7.7]
- dnaE (P9875_25220): DNA polymerase III subunit alpha [K02337; EC 2.7.7.7]
- dnaX (P9875_09500): DNA polymerase III subunit gamma/tau [K02343; EC 2.7.7.7]
- P9875_16520: DNA polymerase III subunit delta' [K02341; EC 2.7.7.7]
- holA (P9875_27850): DNA polymerase III subunit delta [K02340; EC 2.7.7.7]
- P9875_24580: DNA polymerase III subunit chi [K02339; EC 2.7.7.7]
- dnaN (P9875_00010): DNA polymerase III subunit beta [K02338; EC 2.7.7.7]
- P9875_22725: replicative DNA helicase [K02314; EC 5.6.2.3]
- dnaG (P9875_25450): DNA primase [K02316; EC 2.7.7.101]
- ssb (P9875_00265): single-stranded DNA-binding protein [K03111]
- P9875_13795: ribonuclease HI family protein [K03469; EC 3.1.26.4]
- rnhA (P9875_17835): ribonuclease HI [K03469; EC 3.1.26.4]
- rnhB (P9875_13970): ribonuclease HII [K03470; EC 3.1.26.4]
- polA (P9875_05200): DNA polymerase I [K02335; EC 2.7.7.7]
- ligA (P9875_13865): NAD-dependent DNA ligase LigA [K01972; EC 6.5.1.2]
